# Ascorbate and aldarate metabolism - Zygotorulaspora mrakii
KEGG pathway zmk00053
Organism: Zygotorulaspora mrakii (Eukaryotes > Fungi > Ascomycetes > Saccharomycetes)
Genes are placed on KEGG's reference pathway by orthology. The organism may not use every step.
Only part of this genome's gene assignments is listed here.
Class: Metabolism > Carbohydrate metabolism

Reactions:
* D-Glucuronate <=> L-Gulonate. L-Gulonate + NADP+ <=> D-Glucuronate + NADPH + H+ (R01481, EC 1.1.1.2). Catalysed by alcohol dehydrogenase (NADP+): HG535_0D00190.
* myo-Inositol => D-Glucuronate. myo-Inositol + Oxygen <=> D-Glucuronate + H2O (R01184, EC 1.13.99.1). Catalysed by inositol oxygenase: HG535_0E04160.
* D-Glucuronolactone <=> D-Glucarate. D-Glucuronolactone + NAD+ + 2 H2O <=> D-Glucarate + NADH + H+ (R02957, EC 1.2.1.3). Catalysed by aldehyde dehydrogenase (NAD+): HG535_0A07930, HG535_0A07940, HG535_0D01490, HG535_0D01500, HG535_0D03000, HG535_0E02130, HG535_0E03390.
* 2,5-Dioxopentanoate <=> 2-Oxoglutarate. 2,5-Dioxopentanoate + NADP+ + H2O <=> 2-Oxoglutarate + NADPH + H+ (R00264, EC 1.2.1.3). Catalysed by aldehyde dehydrogenase (NAD+): HG535_0A07930, HG535_0A07940, HG535_0D01490, HG535_0D01500, HG535_0D03000, HG535_0E02130, HG535_0E03390.
* D-Arabinose <=> D-Arabinono-1,4-lactone. D-Arabinose + NAD+ <=> D-Arabinono-1,4-lactone + NADH + H+ (R01574, EC 1.1.1.116, 1.1.1.117). Catalysed by D-arabinose 1-dehydrogenase: HG535_0C05620; D-arabinose 1-dehydrogenase: HG535_0H03190.
* D-Arabinono-1,4-lactone => Dehydro-D-arabinono-1,4-lactone. D-Arabinono-1,4-lactone + Oxygen <=> Dehydro-D-arabinono-1,4-lactone + Hydrogen peroxide (R02715, EC 1.1.3.37). Catalysed by D-arabinono-1,4-lactone oxidase: HG535_0C05800.
* D-Arabinose <=> D-Arabinono-1,4-lactone. D-Arabinose + NADP+ <=> D-Arabinono-1,4-lactone + NADPH + H+ (R01575, EC 1.1.1.117). Catalysed by D-arabinose 1-dehydrogenase: HG535_0H03190.
